Glyoxylate and dicarboxylate metabolism - Clavibacter californiensis
KEGG pathway ccaf00630
Organism: Clavibacter californiensis (Prokaryotes > Bacteria > Actinomycetota > Clavibacter)
Projected from a reference pathway through KEGG orthologs, so not all of it need apply to this organism.
Only part of this genome's gene assignments is listed here.
Class: Metabolism > Carbohydrate metabolism

[Reactions]
  Propanoyl-CoA => (S)-Methylmalonyl-CoA. ATP + Propanoyl-CoA + HCO3- <=> ADP + Orthophosphate + (S)-Methylmalonyl-CoA (R01859, EC 6.4.1.3). Catalysed by acetyl-CoA/propionyl-CoA/long-chain acyl-CoA carboxylase, biotin carboxylase, biotin carboxyl carrier protein: FGD68_07025; propionyl-CoA/long-chain acyl-CoA carboxylase carboxyl transferase subunit: FGD68_07065.
  2-Phosphoglycolate => Glycolate. 2-Phosphoglycolate + H2O <=> Glycolate + Orthophosphate (R01334, EC 3.1.3.18). Catalysed by phosphoglycolate phosphatase: FGD68_01565.
  Glycolate + Oxygen <=> Glyoxylate + Hydrogen peroxide (R00475, EC 1.1.3.15). Catalysed by glycolate dehydrogenase FAD-linked subunit: FGD68_12805.
  Hydrogen peroxide => Oxygen. 2 Hydrogen peroxide <=> Oxygen + 2 H2O (R00009, EC 1.11.1.6). Catalysed by catalase: FGD68_05725.
  Glyoxylate + L-Glutamate => 2-Oxoglutarate + Glycine. Glycine + 2-Oxoglutarate <=> Glyoxylate + L-Glutamate (R00372, EC 2.6.1.-). Catalysed by 2-aminoadipate transaminase: FGD68_02140.
  Glyoxylate => Glycine. L-Alanine + Glyoxylate <=> Pyruvate + Glycine (R00369, EC 2.6.1.-). Catalysed by 2-aminoadipate transaminase: FGD68_02140.
  Glycine => L-Serine. 5,10-Methylenetetrahydrofolate + Glycine + H2O <=> Tetrahydrofolate + L-Serine (R00945, EC 2.1.2.1). Catalysed by glycine hydroxymethyltransferase: FGD68_14920.
  Glycine => Ammonia. Glycine + Tetrahydrofolate + NAD+ <=> 5,10-Methylenetetrahydrofolate + Ammonia + CO2 + NADH + H+ (R01221, EC 1.4.1.27). Catalysed by glycine cleavage system P protein (glycine dehydrogenase): gcvP (FGD68_13415); dihydrolipoyl dehydrogenase: lpdA (FGD68_10640); glycine cleavage system T protein (aminomethyltransferase): gcvT (FGD68_13425); glycine cleavage system H protein: gcvH (FGD68_13420).
  Acetyl-CoA + Oxaloacetate <=> Citrate. Citrate + CoA <=> Acetyl-CoA + H2O + Oxaloacetate (R00351, EC 2.3.3.1, 2.3.3.5). Catalysed by citrate synthase: FGD68_13325; 2-methylcitrate synthase: FGD68_14165.
  Citrate <=> cis-Aconitate. Citrate <=> cis-Aconitate + H2O (R01325, EC 4.2.1.3). Catalysed by aconitate hydratase A / 2-methylisocitrate dehydratase: acnA (FGD68_10725).
  cis-Aconitate <=> Isocitrate. Isocitrate <=> cis-Aconitate + H2O (R01900, EC 4.2.1.3). Catalysed by aconitate hydratase A / 2-methylisocitrate dehydratase: acnA.
  2-Oxoglutarate + Glyoxylate => 2-Hydroxy-3-oxoadipate. 2-Hydroxy-3-oxoadipate + CO2 <=> 2-Oxoglutarate + Glyoxylate (R00474, EC 2.2.1.5). Catalysed by multifunctional 2-oxoglutarate metabolism enzyme: FGD68_08985.
  Glycolate => Glyoxylate. Glycolate + Acceptor <=> Glyoxylate + Reduced acceptor (R00476, EC 1.1.99.14). Catalysed by glycolate dehydrogenase FAD-linked subunit: FGD68_12805.
  L-Glutamate => L-Glutamine. ATP + L-Glutamate + Ammonia <=> ADP + Orthophosphate + L-Glutamine (R00253, EC 6.3.1.2). Catalysed by glutamine synthetase: FGD68_10600, glnA (FGD68_10610).
  D-Glycerate => 2-Phospho-D-glycerate. D-Glycerate + ATP <=> 2-Phospho-D-glycerate + ADP (R08572, EC 2.7.1.165). Catalysed by glycerate 2-kinase: FGD68_02065.
  Acetate => Acetyl-CoA. ATP + Acetate + CoA <=> AMP + Diphosphate + Acetyl-CoA (R00235, EC 6.2.1.1). Catalysed by acetyl-CoA synthetase: acs (FGD68_06690), acs (FGD68_11380), FGD68_12130.
  N-Formylderivatives => Formate. 10-Formyltetrahydrofolate + H2O <=> Formate + Tetrahydrofolate (R00944, EC 3.5.1.10). Catalysed by formyltetrahydrofolate deformylase: purU (FGD68_14970).

[Modules complete in this genome]
  Glycine cleavage system (M00621)
